Trehalose biosynthesis in Mucilaginibacter polytrichastri

Class: Glycan biosynthesis. Proteins placed by automatic annotation (unreviewed entries).

Other members. Genes: RG47T_1007 (A0A1Q5ZUW2)
